Arginine and proline metabolism in Dickeya solani IPO 2222
Subsystem of EMBL GEMs Dickeya solani IPO 2222, a genome-scale metabolic model of Dickeya solani IPO 2222. It holds 37 reactions and 35 genes.
The model file names no subsystems; reactions are grouped by the subsystem or pathway that their identifiers have in BiGG, VMH, KEGG or MetaCyc, so a group may be only a fragment of its pathway.

1. Acetylornithine deacetylase (ACODA), EC 3.5.1.16
   N2-Acetyl-L-ornithine + H2O -> Acetate + Ornithine  (cytosol)
   Genes: argE or A4U42_RS03995

2. Ornithine carbamoyltransferase (OCBT), EC 2.1.3.3
   Carbamoyl phosphate + Ornithine <-> L-Citrulline + H+ + Phosphate  (cytosol)
   Genes: argF

3. Argininosuccinate synthase (ARGSS), EC 6.3.4.5
   L-Aspartate + ATP + L-Citrulline -> AMP + N(omega)-(L-Arginino)succinate + H+ + Diphosphate  (cytosol)
   Genes: argG or argH

4. Argininosuccinate lyase (ARGSL), EC 4.3.2.1
   N(omega)-(L-Arginino)succinate <-> L-Arginine + Fumarate  (cytosol)
   Genes: argG or argH

5. Arginine decarboxylase (ARGDC), EC 4.1.1.19
   L-Arginine + H+ -> Agmatine + CO2  (cytosol)
   Genes: speA

6. Ornithine cyclodeaminase (ORNCD), EC 4.3.1.12
   Ornithine -> Ammonium + L-Proline  (cytosol)
   Genes: A4U42_RS14160

7. Proline dehydrogenase (PROD2), EC 1.5.99.8
   Flavin adenine dinucleotide oxidized + L-Proline -> 1-Pyrroline-5-carboxylate + Flavin adenine dinucleotide reduced + H+  (cytosol)
   Genes: putA

8. 1-pyrroline-5-carboxylate dehydrogenase (P5CD), EC 1.5.1.12
   1-Pyrroline-5-carboxylate + 2 H2O + Nicotinamide adenine dinucleotide -> L-Glutamate + H+ + Nicotinamide adenine dinucleotide - reduced  (cytosol)
   Genes: putA

9. N-acetylglutamate synthase (ACGS), EC 2.3.1.1
   Acetyl-CoA + L-Glutamate -> N-Acetyl-L-glutamate + Coenzyme A + H+  (cytosol)
   Genes: argA

10. Acetylglutamate kinase (ACGK), EC 2.7.2.8
   N-Acetyl-L-glutamate + ATP -> N-Acetyl-L-glutamyl 5-phosphate + ADP  (cytosol)
   Genes: argB

11. N-acetyl-g-glutamyl-phosphate reductase (AGPR), EC 1.2.1.38
   N-Acetyl-L-glutamate 5-semialdehyde + Nicotinamide adenine dinucleotide phosphate + Phosphate <-> N-Acetyl-L-glutamyl 5-phosphate + H+ + Nicotinamide adenine dinucleotide phosphate - reduced  (cytosol)
   Genes: argC

12. Acetylornithine transaminase (ACOTA), EC 2.6.1.11
   N2-Acetyl-L-ornithine + 2-Oxoglutarate <-> N-Acetyl-L-glutamate 5-semialdehyde + L-Glutamate  (cytosol)
   Genes: argD

13. N-acetylornithine deacetylase (NACODA)
   N-Acetyl-L-glutamate 5-semialdehyde + H2O -> Acetate + L-Glutamate 5-semialdehyde  (cytosol)
   Genes: argE or A4U42_RS03995

14. L-glutamate 5-semialdehyde dehydratase (spontaneous) (G5SADs)
   L-Glutamate 5-semialdehyde -> 1-Pyrroline-5-carboxylate + H+ + H2O  (cytosol)
   Genes: none (spontaneous)

15. Pyrroline-5-carboxylate reductase (P5CR), EC 1.5.1.2
   1-Pyrroline-5-carboxylate + 2 H+ + Nicotinamide adenine dinucleotide phosphate - reduced -> Nicotinamide adenine dinucleotide phosphate + L-Proline  (cytosol)
   Genes: proC

16. Glutamate 5-kinase (GLU5K), EC 2.7.2.11
   ATP + L-Glutamate -> ADP + L-Glutamate 5-phosphate  (cytosol)
   Genes: proB

17. Glutamate-5-semialdehyde dehydrogenase (G5SD), EC 1.2.1.41
   L-Glutamate 5-phosphate + H+ + Nicotinamide adenine dinucleotide phosphate - reduced -> L-Glutamate 5-semialdehyde + Nicotinamide adenine dinucleotide phosphate + Phosphate  (cytosol)
   Genes: proA

18. 2-keto-4-methylthiobutyrate transamination (UNK3), EC 2.6.1.5, 2.6.1.57
   L-Glutamate + 2-keto-4-methylthiobutyrate -> 2-Oxoglutarate + L-Methionine  (cytosol)
   Genes: A4U42_RS09805 or A4U42_RS05090

19. 4-aminobutyrate transaminase (ABTA), EC 2.6.1.19
   4-Aminobutanoate + 2-Oxoglutarate -> L-Glutamate + Succinic semialdehyde  (cytosol)
   Genes: A4U42_RS16085 or A4U42_RS20810

20. Succinate-semialdehyde dehydrogenase (NAD) (SSALx), EC 1.2.1.24
   H2O + Nicotinamide adenine dinucleotide + Succinic semialdehyde -> 2 H+ + Nicotinamide adenine dinucleotide - reduced + Succinate  (cytosol)
   Genes: A4U42_RS20805

21. Succinate-semialdehyde dehydrogenase (NADP) (SSALy), EC 1.2.1.79
   H2O + Nicotinamide adenine dinucleotide phosphate + Succinic semialdehyde -> 2 H+ + Nicotinamide adenine dinucleotide phosphate - reduced + Succinate  (cytosol)
   Genes: A4U42_RS20805

22. Ornithine transaminase (ORNTA), EC 2.6.1.13
   2-Oxoglutarate + Ornithine -> L-Glutamate + L-Glutamate 5-semialdehyde  (cytosol)
   Genes: ygjG

23. Putrescine Transaminase (PTRCTA), EC 2.6.1.82
   2-Oxoglutarate + Putrescine -> 4-Aminobutanal + L-Glutamate  (cytosol)
   Genes: ygjG

24. Aminobutyraldehyde dehydrogenase (ABUTD), EC 1.2.1.3
   4-Aminobutanal + H2O + Nicotinamide adenine dinucleotide -> 4-Aminobutanoate + 2 H+ + Nicotinamide adenine dinucleotide - reduced  (cytosol)
   Genes: patD

25. Ornithine Decarboxylase (ORNDC), EC 4.1.1.17
   H+ + Ornithine -> CO2 + Putrescine  (cytosol)
   Genes: A4U42_RS13725

26. Spermidine synthase (SPMS), EC 2.5.1.16
   S-Adenosylmethioninamine + Putrescine -> 5-Methylthioadenosine + H+ + Spermidine  (cytosol)
   Genes: speE

27. Methylthioadenosine nucleosidase (MTAN), EC 3.2.2.9
   5-Methylthioadenosine + H2O -> 5-Methylthio-D-ribose + Adenine  (cytosol)
   Genes: mtnN

28. 5-methylthioribose kinase (MTRK), EC 2.7.1.100
   5-Methylthio-D-ribose + ATP -> ADP + H+ + 5-Methylthio-5-deoxy-D-ribose 1-phosphate  (cytosol)
   Genes: mtnK

29. 5-methylthioribose-1-phosphate isomerase (MTRI), EC 5.3.1.23
   5-Methylthio-5-deoxy-D-ribose 1-phosphate <-> 5-Methylthio-5-deoxy-D-ribulose 1-phosphate  (cytosol)
   Genes: mtnA

30. 5-Methylthio-5-deoxy-D-ribulose 1-phosphate dehydratase (MDRPD), EC 4.2.1.109
   5-Methylthio-5-deoxy-D-ribulose 1-phosphate -> H2O + 2,3-diketo-5-methylthio-1-phosphopentane  (cytosol)

31. 2 3 diketo 5 methylthio 1 phosphopentane degradation reaction (DKMPPD2)
   3 H2O + 2,3-diketo-5-methylthio-1-phosphopentane -> Formate + 6 H+ + Phosphate + 2-keto-4-methylthiobutyrate  (cytosol)

32. Glutathionylspermidine synthetase (GSPMDS), EC 6.3.1.8, 6.3.1.9
   ATP + Reduced glutathione + Spermidine -> ADP + Glutathionylspermidine + H+ + Phosphate  (cytosol)
   Genes: A4U42_RS10840

33. Glutathionylspermidine amidase (GSPMDA), EC 3.5.1.-, 3.5.1.78
   Glutathionylspermidine + H2O -> Reduced glutathione + Spermidine  (cytosol)
   Genes: A4U42_RS10840

34. Adenosylmethionine decarboxylase (ADMDC), EC 4.1.1.50
   S-Adenosyl-L-methionine + H+ -> S-Adenosylmethioninamine + CO2  (cytosol)
   Genes: speD

35. Aminopeptidase (pro-gly) (AMPTASEPG)
   H2O + L-Prolinylglycine -> Glycine + L-Proline  (cytosol)
   Genes: pepA or pepN or pepB or pepD

36. Arginine decarboxylase (ARGDCpp), EC 4.1.1.19
   L-Arginine + H+ -> Agmatine + CO2  (periplasm)
   Genes: speA

37. Carbamoyl-phosphate synthase (glutamine-hydrolysing) (CBPS), EC 6.3.5.5
   2 ATP + L-Glutamine + H2O + Bicarbonate -> 2 ADP + Carbamoyl phosphate + L-Glutamate + 2 H+ + Phosphate  (cytosol)
   Genes: carB or carA or (carB and carA)